# RNA processing > RNA modification > adenosine deamination > TAD2-TAD3 tRNA adenosine deaminase complex

Organism: Tripterygium wilfordii
Source: MapMan bin assignment (PLAZA 5.0)

RNA processing > RNA modification > adenosine deamination > TAD2-TAD3 tRNA adenosine deaminase complex > component TAD2 (2):
- TWI34G0584
- TWI63G0052

RNA processing > RNA modification > adenosine deamination > TAD2-TAD3 tRNA adenosine deaminase complex > component TAD3 (1):
TWI18G0160

Identifier: 16.5.1.2
Parent bin: RNA processing > RNA modification > adenosine deamination
Child terms with annotated genes: RNA processing > RNA modification > adenosine deamination > TAD2-TAD3 tRNA adenosine deaminase complex > component TAD2 (2); RNA processing > RNA modification > adenosine deamination > TAD2-TAD3 tRNA adenosine deaminase complex > component TAD3 (1)
